Pathway: Acarbose and validamycin biosynthesis - Photobacterium damselae subsp. damselae
KEGG pathway pds00525
Organism: Photobacterium damselae subsp. damselae (Prokaryotes > Bacteria > other Gammaproteobacteria > Photobacterium)
Genes are placed on KEGG's reference pathway by orthology. The organism may not use every step.
Class: Metabolism > Biosynthesis of other secondary metabolites

[Reactions]
* D-Glucose 1-phosphate => dTDP-glucose. dTTP + D-Glucose 1-phosphate <=> Diphosphate + dTDP-glucose (R02328, EC 2.7.7.24). Catalysed by glucose-1-phosphate thymidylyltransferase: CAY62_09855.
* dTDP-glucose => dTDP-4-oxo-6-deoxy-D-glucose. dTDP-glucose <=> dTDP-4-oxo-6-deoxy-D-glucose + H2O (R06513, EC 4.2.1.46). Catalysed by dTDP-glucose 4,6-dehydratase: CAY62_09860.

[Compounds on the reference map, across all species]
D-Glucose 1-phosphate; dTDP-glucose; dTDP-4-amino-4,6-dideoxy-D-glucose; Acarbose; dTDP-4-oxo-6-deoxy-D-glucose; Validamycin A; 2-epi-5-epi-Valiolone; 2-epi-5-epi-Valiolone 7-phosphate; 5-epi-Valiolone 7-phosphate; 5-epi-Valiolone; 2-Keto-5-epi-valiolone; Valienone; Valienone 7-phosphate; Salbostatin; Cetoniacytone A; Validoxylamine A; alpha-D-Sedoheptulopyranose 7-phosphate; Acarbose 7IV-phosphate; 5-epi-Valiolol 7-phosphate; 1-epi-Valienol 7-phosphate; 1,7-Diphospho-1-epi-valienol; NDP-1-epi-valienol 7-phosphate; dTDP-acarviose-7-phosphate; 1-epi-Valienol 1-phosphate; NDP-1-epi-valienol; Salbostatin 6'-phosphate; Validamine 7-phosphate; Validone 7-phosphate; Validoxylamine A 7'-phosphate; 2-Amino-5-epi-valiolone; 2-Aminovalienone; Cetoniacytone B; Validamycin B; Valienol 1-phosphate; GDP-valienol; Valienol 7-phosphate

[Related pathways]
* Pentose phosphate pathway; Amino sugar and nucleotide sugar metabolism
